# Pantothenate and CoA biosynthesis - Coccomyxa subellipsoidea
KEGG pathway csl00770
Organism: Coccomyxa subellipsoidea (Eukaryotes > Plants > Green algae > Trebouxiophyceae)
The steps and any description are KEGG's general ones. This genome's genes are matched to them by orthology.
Class: Metabolism > Metabolism of cofactors and vitamins

[Coenzyme A biosynthesis, pantothenate => CoA (module M00120, partly present)]
(1) Pantothenate => D-4'-Phosphopantothenate. Reaction R03018. No gene is listed for this step.
(2) D-4'-Phosphopantothenate => (R)-4'-Phosphopantothenoyl-L-cysteine. ATP + D-4'-Phosphopantothenate + L-Cysteine <=> AMP + Diphosphate + (R)-4'-Phosphopantothenoyl-L-cysteine (R04230, EC 6.3.2.51). Catalysed by phosphopantothenate---cysteine ligase (ATP): COCSUDRAFT_37270.
(3) (R)-4'-Phosphopantothenoyl-L-cysteine => Pantetheine 4'-phosphate. (R)-4'-Phosphopantothenoyl-L-cysteine <=> Pantetheine 4'-phosphate + CO2 (R03269, EC 4.1.1.36). Catalysed by phosphopantothenoylcysteine decarboxylase: COCSUDRAFT_36666.
(4) Pantetheine 4'-phosphate <=> Dephospho-CoA. ATP + Pantetheine 4'-phosphate <=> Diphosphate + Dephospho-CoA (R03035, EC 2.7.7.3). Catalysed by pantetheine-phosphate adenylyltransferase: COCSUDRAFT_55812.
(5) Dephospho-CoA => CoA. ATP + Dephospho-CoA <=> ADP + CoA (R00130, EC 2.7.1.24). Catalysed by dephospho-CoA kinase: COCSUDRAFT_28647.

[Pantothenate biosynthesis, valine/L-aspartate => pantothenate (module M00119, partly present)]
(1) L-Valine <=> 3-Methyl-2-oxobutanoic acid. L-Valine + 2-Oxoglutarate <=> 3-Methyl-2-oxobutanoic acid + L-Glutamate (R01214, EC 2.6.1.42). Catalysed by branched-chain amino acid aminotransferase: COCSUDRAFT_26582, COCSUDRAFT_63092.
(2) 3-Methyl-2-oxobutanoic acid => 2-Dehydropantoate. 5,10-Methylenetetrahydrofolate + 3-Methyl-2-oxobutanoic acid + H2O <=> Tetrahydrofolate + 2-Dehydropantoate (R01226, EC 2.1.2.11). Catalysed by 3-methyl-2-oxobutanoate hydroxymethyltransferase: COCSUDRAFT_29548.
(3) 2-Dehydropantoate <=> (R)-Pantoate. Reaction R02472. No gene is listed for this step.
(4) New starting compound: L-Aspartate => beta-Alanine. Reaction R00489. No gene is listed for this step.
(5) (R)-Pantoate + beta-Alanine => Pantothenate. ATP + (R)-Pantoate + beta-Alanine <=> AMP + Diphosphate + Pantothenate (R02473, EC 6.3.2.1). Catalysed by pantoate--beta-alanine ligase: COCSUDRAFT_12975.

[Further reactions]
- 3-Aminopropanal => beta-Alanine. 3-Aminopropanal + NAD+ + H2O <=> beta-Alanine + NADH + H+ (R00904, EC 1.2.1.3). Catalysed by aldehyde dehydrogenase (NAD+): COCSUDRAFT_12562, COCSUDRAFT_31641, COCSUDRAFT_54894.
- CoA + Apo-[acyl-carrier protein] => Acyl-carrier protein + Adenosine 3',5'-bisphosphate. CoA + Apo-[acyl-carrier protein] <=> Adenosine 3',5'-bisphosphate + Acyl-carrier protein (R01625, EC 2.7.8.-). Catalysed by 4'-phosphopantetheinyl transferase: COCSUDRAFT_28384, COCSUDRAFT_55677.
- Pyruvate => (S)-2-Acetolactate. (S)-2-Acetolactate + CO2 <=> 2 Pyruvate (R00226, EC 2.2.1.6). Catalysed by acetolactate synthase I/II/III large subunit: COCSUDRAFT_37553; acetolactate synthase I/III small subunit: COCSUDRAFT_65817.
- (S)-2-Acetolactate => (R)-2,3-Dihydroxy-3-methylbutanoate. (R)-2,3-Dihydroxy-3-methylbutanoate + NADP+ <=> (S)-2-Acetolactate + NADPH + H+ (R04439, EC 1.1.1.86). Catalysed by ketol-acid reductoisomerase: COCSUDRAFT_33234.
- (R)-2,3-Dihydroxy-3-methylbutanoate => 3-Methyl-2-oxobutanoic acid. (R)-2,3-Dihydroxy-3-methylbutanoate <=> 3-Methyl-2-oxobutanoic acid + H2O (R04441, EC 4.2.1.9). Catalysed by dihydroxy-acid dehydratase: COCSUDRAFT_35014.
- 5,6-Dihydrouracil <=> Uracil. 5,6-Dihydrouracil + NADP+ <=> Uracil + NADPH + H+ (R00978, EC 1.3.1.2). Catalysed by dihydropyrimidine dehydrogenase (NADP+): COCSUDRAFT_18241.
- 5,6-Dihydrouracil => 3-Ureidopropionate. 5,6-Dihydrouracil + H2O <=> 3-Ureidopropionate (R02269, EC 3.5.2.2). Catalysed by dihydropyrimidinase: COCSUDRAFT_11195.

[Modules complete in this genome]
- Valine/isoleucine biosynthesis, pyruvate => valine / 2-oxobutanoate => isoleucine (M00019)
